(R)-pantothenate biosynthesis in Bulleidia extructa W1219

Class: Cofactor biosynthesis. Proteins placed by automatic annotation (unreviewed entries).

Sub-pathway: (R)-pantoate from 3-methyl-2-oxobutanoate
Step 2 of 2: 2-dehydropantoate 2-reductase (EC 1.1.1.169). Genes: HMPREF9013_0801 (D2MM30)
  (R)-pantoate + NADP(+) = 2-dehydropantoate + NADPH + H(+) [RHEA:16233]
